MapMan bin: Protein homeostasis > ubiquitin-proteasome system > 26S proteasome > 20S core particle > beta-type components > beta-type-7 component *(PBG)
Species: Solanum tuberosum
Database: MapMan bin assignment (Mercator4 v7, UniTato)
Identifier: 19.2.5.1.2.7
Parent bin: Protein homeostasis > ubiquitin-proteasome system > 26S proteasome > 20S core particle > beta-type components

Genes assigned to this bin (1):
- Soltu.DM.11G022530
